Cell wall organisation > pectin > modification and degradation > pectin lyase
Davidia involucrata, MapMan bin assignment (PLAZA 5.0)

Identifier: 21.3.5.3
Parent bin: Cell wall organisation > pectin > modification and degradation

Genes assigned to this bin (2):
- Dinv01124
- Dinv01125
